Lipid metabolism > lipid degradation > glycerol metabolism > glycerol kinase
Setaria italica, MapMan bin assignment (PLAZA 5.0)

Identifier: 5.7.4.2
Parent bin: Lipid metabolism > lipid degradation > glycerol metabolism

Genes assigned to this bin (1):
- Seita.7G262100
